Pathway: Phenylalanine, tyrosine and tryptophan biosynthesis - Octadecabacter temperatus
KEGG pathway otm00400
Organism: Octadecabacter temperatus (Prokaryotes > Bacteria > Alphaproteobacteria > Octadecabacter)
Genes are placed on KEGG's reference pathway by orthology. The organism may not use every step.
Class: Metabolism > Amino acid metabolism

Shikimate pathway, phosphoenolpyruvate + erythrose-4P => chorismate (module M00022, complete in this genome):
(1) Phosphoenolpyruvate + D-Erythrose 4-phosphate => 2-Dehydro-3-deoxy-D-arabino-heptonate 7-phosphate. Phosphoenolpyruvate + D-Erythrose 4-phosphate + H2O <=> 2-Dehydro-3-deoxy-D-arabino-heptonate 7-phosphate + Orthophosphate (R01826, EC 2.5.1.54). Catalysed by 3-deoxy-7-phosphoheptulonate synthase: aroH (OSB_14400).
(2) 2-Dehydro-3-deoxy-D-arabino-heptonate 7-phosphate => 3-Dehydroquinate. 2-Dehydro-3-deoxy-D-arabino-heptonate 7-phosphate <=> 3-Dehydroquinate + Orthophosphate (R03083, EC 4.2.3.4). Catalysed by 3-dehydroquinate synthase: aroB (OSB_13740).
(3) 3-Dehydroquinate <=> 3-Dehydroshikimate. 3-Dehydroquinate <=> 3-Dehydroshikimate + H2O (R03084, EC 4.2.1.10). Catalysed by 3-dehydroquinate dehydratase II: aroQ (OSB_31150).
(4) 3-Dehydroshikimate <=> Shikimate. Shikimate + NADP+ <=> 3-Dehydroshikimate + NADPH + H+ (R02413, EC 1.1.1.25). Catalysed by shikimate dehydrogenase: aroE (OSB_32110).
(5) Shikimate => Shikimate 3-phosphate. ATP + Shikimate <=> ADP + Shikimate 3-phosphate (R02412, EC 2.7.1.71). Catalysed by shikimate kinase: aroK (OSB_13730).
(6) Shikimate 3-phosphate <=> 5-O-(1-Carboxyvinyl)-3-phosphoshikimate. Phosphoenolpyruvate + Shikimate 3-phosphate <=> Orthophosphate + 5-O-(1-Carboxyvinyl)-3-phosphoshikimate (R03460, EC 2.5.1.19). Catalysed by 3-phosphoshikimate 1-carboxyvinyltransferase: aroA (OSB_24510).
(7) 5-O-(1-Carboxyvinyl)-3-phosphoshikimate => Chorismate. 5-O-(1-Carboxyvinyl)-3-phosphoshikimate <=> Chorismate + Orthophosphate (R01714, EC 4.2.3.5). Catalysed by chorismate synthase: aroC (OSB_31050).

Tryptophan biosynthesis, chorismate => tryptophan (module M00023, complete in this genome):
(1) Chorismate => Anthranilate. Chorismate + Ammonia <=> Anthranilate + Pyruvate + H2O (R00985, EC 4.1.3.27). Catalysed by anthranilate synthase component I: trpE (OSB_16520); anthranilate synthase component II: trpG (OSB_16590). Alternatively: Chorismate + L-Glutamine <=> Anthranilate + Pyruvate + L-Glutamate (R00986, EC 4.1.3.27). Catalysed by anthranilate synthase component I: trpE; anthranilate synthase component II: trpG.
(2) Anthranilate <=> N-(5-Phospho-D-ribosyl)anthranilate. N-(5-Phospho-D-ribosyl)anthranilate + Diphosphate <=> Anthranilate + 5-Phospho-alpha-D-ribose 1-diphosphate (R01073, EC 2.4.2.18). Catalysed by anthranilate phosphoribosyltransferase: trpD_2 (OSB_16600).
(3) N-(5-Phospho-D-ribosyl)anthranilate <=> 1-(2-Carboxyphenylamino)-1-deoxy-D-ribulose 5-phosphate (R03509, EC 5.3.1.24). Catalysed by phosphoribosylanthranilate isomerase: trpF (OSB_24340).
(4) 1-(2-Carboxyphenylamino)-1-deoxy-D-ribulose 5-phosphate <=> Indoleglycerol phosphate. 1-(2-Carboxyphenylamino)-1-deoxy-D-ribulose 5-phosphate <=> Indoleglycerol phosphate + CO2 + H2O (R03508, EC 4.1.1.48). Catalysed by indole-3-glycerol phosphate synthase: trpC (OSB_16620).
(5) Indoleglycerol phosphate <=> L-Tryptophan. L-Serine + Indoleglycerol phosphate <=> L-Tryptophan + D-Glyceraldehyde 3-phosphate + H2O (R02722, EC 4.2.1.20). Catalysed by tryptophan synthase alpha chain: trpA (OSB_24240); tryptophan synthase beta chain: trpB (OSB_24330).

Phenylalanine biosynthesis, chorismate => phenylpyruvate => phenylalanine (module M00024, partly present):
(1) Chorismate <=> Prephenate (R01715, EC 5.4.99.5). Catalysed by chorismate mutase: OSB_27710.
(2) Prephenate => Phenylpyruvate. Prephenate <=> Phenylpyruvate + H2O + CO2 (R01373, EC 4.2.1.51, 4.2.1.91). Catalysed by cyclohexadienyl dehydratase: pheC (OSB_26110); prephenate dehydratase: pheA (OSB_28320).
(3) Phenylpyruvate <=> L-Phenylalanine. L-Phenylalanine + 2-Oxoglutarate <=> Phenylpyruvate + L-Glutamate (R00694, EC 2.6.1.1, 2.6.1.9). Catalysed by aspartate aminotransferase: OSB_09840; aspartate aminotransferase: tyrB (OSB_01530); histidinol-phosphate aminotransferase: hisC2 (OSB_06190), hisC (OSB_08330).

Further reactions:
* Prephenate <=> 3-(4-Hydroxyphenyl)pyruvate. Prephenate + NAD+ <=> 3-(4-Hydroxyphenyl)pyruvate + CO2 + NADH + H+ (R01728, EC 1.3.1.12). Catalysed by cyclohexadieny/prephenate dehydrogenase: OSB_06200.
* 3-(4-Hydroxyphenyl)pyruvate <=> L-Tyrosine. L-Tyrosine + 2-Oxoglutarate <=> 3-(4-Hydroxyphenyl)pyruvate + L-Glutamate (R00734, EC 2.6.1.1, 2.6.1.9). Catalysed by aspartate aminotransferase: OSB_09840; aspartate aminotransferase: tyrB; histidinol-phosphate aminotransferase: hisC2, hisC.
* L-Arogenate => L-Tyrosine. L-Arogenate + NAD+ <=> L-Tyrosine + CO2 + NADH + H+ (R00732, EC 1.3.1.43). Catalysed by cyclohexadieny/prephenate dehydrogenase: OSB_06200.
* L-Arogenate => L-Phenylalanine. L-Arogenate <=> L-Phenylalanine + H2O + CO2 (R00691, EC 4.2.1.51, 4.2.1.91). Catalysed by cyclohexadienyl dehydratase: pheC; prephenate dehydratase: pheA.
* Indoleglycerol phosphate <=> Indole. Indoleglycerol phosphate <=> Indole + D-Glyceraldehyde 3-phosphate (R02340, EC 4.2.1.20). Catalysed by tryptophan synthase alpha chain: trpA; tryptophan synthase beta chain: trpB.
* Indole => L-Tryptophan. L-Serine + Indole <=> L-Tryptophan + H2O (R00674, EC 4.2.1.20). Catalysed by tryptophan synthase alpha chain: trpA; tryptophan synthase beta chain: trpB.

Modules complete in this genome:
* Shikimate pathway, phosphoenolpyruvate + erythrose-4P => chorismate (M00022)
* Tryptophan biosynthesis, chorismate => tryptophan (M00023)
